Pathway: DNA replication - Xanthomonas cerealis
KEGG pathway xcs03030
Organism: Xanthomonas cerealis (Prokaryotes > Bacteria > other Gammaproteobacteria > Xanthomonas)
Genes are placed on KEGG's reference pathway by orthology. The organism may not use every step.
Only part of this genome's gene assignments is listed here.
Class: Genetic Information Processing > Replication and repair

A complex network of interacting proteins and enzymes is required for DNA replication. Generally, DNA replication follows a multistep enzymatic pathway. At the DNA replication fork, a DNA helicase (DnaB or MCM complex) precedes the DNA synthetic machinery and unwinds the duplex parental DNA in cooperation with the SSB or RPA. On the leading strand, replication occurs continuously in a 5 to 3 direction, whereas on the lagging strand, DNA replication occurs discontinuously by synthesis and joining of short Okazaki fragments. In prokaryotes, the leading strand replication apparatus consists of a DNA polymerase (pol III core), a sliding clamp (beta), and a clamp loader (gamma delta complex). The DNA primase (DnaG) is needed to form RNA primers. Normally, during replication of the lagging-strand DNA template, an RNA primer is removed either by an RNase H or by the 5 to 3 exonuclease activity of DNA pol I, and the DNA ligase joins the Okazaki fragments. In eukaryotes, three DNA polymerases (alpha, delta, and epsilon) have been identified. DNA primase forms a permanent complex with DNA polymerase alpha. PCNA and RFC function as a clamp and a clamp loader. FEN 1 and RNase H1 remove the RNA from the Okazaki fragments and DNA ligase I joins the DNA.

Genes:
* ligA (KHA79_11050): DNA ligase (NAD+) [K01972; EC 6.5.1.2]
* dnaG (KHA79_02090): DNA primase [K02316; EC 2.7.7.101]
* polA (KHA79_19060): DNA polymerase I [K02335; EC 2.7.7.7]
* dnaE (KHA79_07090): DNA polymerase III subunit alpha [K02337; EC 2.7.7.7]
* dnaN (KHA79_00010): DNA polymerase III subunit beta [K02338; EC 2.7.7.7]
* KHA79_16545: DNA polymerase III subunit chi [K02339; EC 2.7.7.7]
* dnaQ (KHA79_14870): DNA polymerase III subunit epsilon [K02342; EC 2.7.7.7]
* dnaX (KHA79_14780): DNA polymerase III subunit gamma/tau [K02343; EC 2.7.7.7]
* rnhA (KHA79_14875): ribonuclease HI [K03469; EC 3.1.26.4]
